Pathway: Arginine and proline metabolism - Neisseria cinerea
KEGG pathway ncz00330
Organism: Neisseria cinerea (Prokaryotes > Bacteria > Betaproteobacteria > Neisseria)
Derived from the reference map by orthology, which does not show that the pathway is active here.
Class: Metabolism > Amino acid metabolism

Proline degradation, proline => glutamate (module M00970, complete in this genome)
(1) L-Proline => (S)-1-Pyrroline-5-carboxylate. L-Proline + Quinone <=> (S)-1-Pyrroline-5-carboxylate + Hydroquinone (R01253, EC 1.5.5.2). Catalysed by RHH-type transcriptional regulator, proline utilization regulon repressor / proline dehydrogenase / delta 1-pyrroline-5-carboxylate dehydrogenase: putA (NCTC10294_01287).
(2) (S)-1-Pyrroline-5-carboxylate <=> L-Glutamate 5-semialdehyde. L-Glutamate 5-semialdehyde <=> (S)-1-Pyrroline-5-carboxylate + H2O (R03314). Non-enzymatic.
(3) L-Glutamate 5-semialdehyde => L-Glutamate. L-Glutamate 5-semialdehyde + NADP+ + H2O <=> L-Glutamate + NADPH + H+ (R13148, EC 1.2.1.88). Catalysed by RHH-type transcriptional regulator, proline utilization regulon repressor / proline dehydrogenase / delta 1-pyrroline-5-carboxylate dehydrogenase: putA.

Further reactions
  S-Adenosylmethioninamine + Putrescine => Spermidine. S-Adenosylmethioninamine + Putrescine <=> 5'-Methylthioadenosine + Spermidine (R01920, EC 2.5.1.16). Catalysed by spermidine synthase: speE (NCTC10294_00927).
  gamma-L-Glutamylputrescine => gamma-Glutamyl-gamma-aminobutyraldehyde. gamma-L-Glutamylputrescine + H2O + Oxygen <=> gamma-Glutamyl-gamma-aminobutyraldehyde + Ammonia + Hydrogen peroxide (R07415, EC 1.4.3.-). Catalysed by gamma-glutamylputrescine oxidase: puuB (NCTC10294_00268).
  (S)-1-Pyrroline-5-carboxylate <=> L-Proline. L-Proline + NADP+ <=> (S)-1-Pyrroline-5-carboxylate + NADPH + H+ (R01251, EC 1.5.1.2). Catalysed by pyrroline-5-carboxylate reductase: proC (NCTC10294_01605).
  (S)-1-Pyrroline-5-carboxylate <=> L-Proline. L-Proline + NAD+ <=> (S)-1-Pyrroline-5-carboxylate + NADH + H+ (R01248, EC 1.5.1.2). Catalysed by pyrroline-5-carboxylate reductase: proC.
  L-Glutamate 5-semialdehyde => L-Glutamate. L-Glutamate 5-semialdehyde + NAD+ + H2O <=> L-Glutamate + NADH + H+ (R00245, EC 1.2.1.88). Catalysed by RHH-type transcriptional regulator, proline utilization regulon repressor / proline dehydrogenase / delta 1-pyrroline-5-carboxylate dehydrogenase: putA.
  (S)-1-Pyrroline-5-carboxylate => L-Glutamate. (S)-1-Pyrroline-5-carboxylate + NAD+ + 2 H2O <=> L-Glutamate + NADH + H+ (R00707, EC 1.2.1.88). Catalysed by RHH-type transcriptional regulator, proline utilization regulon repressor / proline dehydrogenase / delta 1-pyrroline-5-carboxylate dehydrogenase: putA.
  L-1-Pyrroline-3-hydroxy-5-carboxylate => Hydroxyproline. Hydroxyproline + NAD+ <=> L-1-Pyrroline-3-hydroxy-5-carboxylate + NADH + H+ (R03291, EC 1.5.1.2). Catalysed by pyrroline-5-carboxylate reductase: proC.
  L-1-Pyrroline-3-hydroxy-5-carboxylate => Hydroxyproline. Hydroxyproline + NADP+ <=> L-1-Pyrroline-3-hydroxy-5-carboxylate + NADPH + H+ (R03293, EC 1.5.1.2). Catalysed by pyrroline-5-carboxylate reductase: proC.
  L-4-Hydroxyglutamate semialdehyde => L-erythro-4-Hydroxyglutamate. L-erythro-4-Hydroxyglutamate + NADH + H+ <=> L-4-Hydroxyglutamate semialdehyde + NAD+ + H2O (R05051, EC 1.2.1.88). Catalysed by RHH-type transcriptional regulator, proline utilization regulon repressor / proline dehydrogenase / delta 1-pyrroline-5-carboxylate dehydrogenase: putA.
  L-erythro-4-Hydroxyglutamate => (4R)-4-Hydroxy-2-oxoglutarate. L-erythro-4-Hydroxyglutamate + 2-Oxoglutarate <=> (4R)-4-Hydroxy-2-oxoglutarate + L-Glutamate (R05052, EC 2.6.1.1). Catalysed by aspartate aminotransferase: aspC (NCTC10294_00190).
  L-1-Pyrroline-3-hydroxy-5-carboxylate => L-erythro-4-Hydroxyglutamate. L-1-Pyrroline-3-hydroxy-5-carboxylate + NAD+ + 2 H2O <=> L-erythro-4-Hydroxyglutamate + NADH + H+ (R04444, EC 1.2.1.88). Catalysed by RHH-type transcriptional regulator, proline utilization regulon repressor / proline dehydrogenase / delta 1-pyrroline-5-carboxylate dehydrogenase: putA.
  L-1-Pyrroline-3-hydroxy-5-carboxylate => L-erythro-4-Hydroxyglutamate. L-1-Pyrroline-3-hydroxy-5-carboxylate + NADP+ + 2 H2O <=> L-erythro-4-Hydroxyglutamate + NADPH + H+ (R04445, EC 1.2.1.88). Catalysed by RHH-type transcriptional regulator, proline utilization regulon repressor / proline dehydrogenase / delta 1-pyrroline-5-carboxylate dehydrogenase: putA.
  Peptide => L-Proline. Peptide + H2O <=> L-Proline + Peptide (R00135, EC 3.4.11.5). Catalysed by proline iminopeptidase: pip (NCTC10294_00888).

Modules complete in this genome
  Proline degradation, proline => glutamate (M00970)
